A KEGG organism pathway
Organism: Tautonia plasticadhaerens (Prokaryotes > Bacteria > Planctomycetota > Tautonia)
Projected from a reference pathway through KEGG orthologs, so not all of it need apply to this organism.

Reaction sequence 1:
1. Tetrahydrofolate <=> 5,10-Methylenetetrahydrofolate. 5,10-Methylenetetrahydrofolate + Glycine + H2O <=> Tetrahydrofolate + L-Serine (R00945, EC 2.1.2.1). Catalysed by glycine hydroxymethyltransferase: glyA (ElP_52140).
2. 5,10-Methylenetetrahydrofolate <=> 5,10-Methenyltetrahydrofolate. 5,10-Methylenetetrahydrofolate + NADP+ <=> 5,10-Methenyltetrahydrofolate + NADPH (R01220, EC 1.5.1.5). Catalysed by methylenetetrahydrofolate/methylenetetrahydromethanopterin dehydrogenase (NADP+): mtdA (ElP_20280); methylenetetrahydrofolate dehydrogenase (NADP+) / methenyltetrahydrofolate cyclohydrolase: folD (ElP_51540).
3. 5,10-Methenyltetrahydrofolate <=> 10-Formyltetrahydrofolate. 5,10-Methenyltetrahydrofolate + H2O <=> 10-Formyltetrahydrofolate + H+ (R01655, EC 3.5.4.9). Catalysed by methylenetetrahydrofolate dehydrogenase (NADP+) / methenyltetrahydrofolate cyclohydrolase: folD.
4. 10-Formyltetrahydrofolate <=> Tetrahydrofolate. Tetrahydrofolate + Formate + ATP <=> ADP + Orthophosphate + 10-Formyltetrahydrofolate (R00943, EC 6.3.4.3). Catalysed by formate--tetrahydrofolate ligase: fhs (ElP_46700).

Reaction sequence 2 (genes listed for only part of it):
1. L-Methionine => S-Adenosyl-L-methionine. Orthophosphate + Diphosphate + S-Adenosyl-L-methionine <=> ATP + L-Methionine + H2O (R00177, EC 2.5.1.6). Catalysed by S-adenosylmethionine synthetase: metK (ElP_00750).
2. S-Adenosyl-L-methionine => S-Adenosyl-L-homocysteine. Reaction R04858. No gene is listed for this step.
3. S-Adenosyl-L-homocysteine => L-Homocysteine. S-Adenosyl-L-homocysteine + H2O <=> Adenosine + L-Homocysteine (R00192, EC 3.13.2.1). Catalysed by adenosylhomocysteinase: ElP_10840.
4. L-Serine + L-Homocysteine => L-Cystathionine. Reaction R01290. No gene is listed for this step.

Further reactions:
5-Methyltetrahydrofolate <=> Tetrahydrofolate. 5-Methyltetrahydrofolate + L-Homocysteine <=> Tetrahydrofolate + L-Methionine (R00946, EC 2.1.1.13). Catalysed by 5-methyltetrahydrofolate--homocysteine methyltransferase: metH (ElP_17840).
Tetrahydrofolate <=> 5,10-Methylenetetrahydrofolate. [Protein]-S8-aminomethyldihydrolipoyllysine + Tetrahydrofolate <=> Dihydrolipoylprotein + 5,10-Methylenetetrahydrofolate + Ammonia (R04125, EC 2.1.2.10). Catalysed by glycine cleavage system T protein (aminomethyltransferase): gcvT_2 (ElP_30860).
5,10-Methylenetetrahydrofolate <=> Dihydrofolate. dUMP + 5,10-Methylenetetrahydrofolate <=> Dihydrofolate + dTMP (R02101, EC 2.1.1.45). Catalysed by thymidylate synthase: thyA (ElP_64180).
Dihydrofolate <=> Tetrahydrofolate. Tetrahydrofolate + NAD+ <=> Dihydrofolate + NADH + H+ (R00936, EC 1.5.1.3). Catalysed by dihydrofolate reductase: dhfrIII (ElP_64190).
Dihydrofolate <=> Tetrahydrofolate. Tetrahydrofolate + NADP+ <=> Dihydrofolate + NADPH + H+ (R00939, EC 1.5.1.3). Catalysed by dihydrofolate reductase: dhfrIII.
5,10-Methylenetetrahydrofolate <=> Tetrahydrofolate. 5,10-Methylenetetrahydrofolate + dUMP + NADPH + H+ <=> Tetrahydrofolate + dTMP + NADP+ (R06613, EC 2.1.1.148). Catalysed by thymidylate synthase (FAD): thyX (ElP_27780).
5,10-Methylenetetrahydrofolate => 5-Methyltetrahydrofolate. 5-Methyltetrahydrofolate + NAD+ <=> 5,10-Methylenetetrahydrofolate + NADH + H+ (R07168, EC 1.5.1.54). Catalysed by methylenetetrahydrofolate reductase (NADH): metF (ElP_14110).
5,10-Methenyltetrahydrofolate => Folinic acid. Folinic acid <=> 5,10-Methenyltetrahydrofolate + H2O (R02300, EC 2.1.2.10). Catalysed by glycine cleavage system T protein (aminomethyltransferase): gcvT_2.
Folinic acid => 5,10-Methenyltetrahydrofolate. ATP + Folinic acid + H+ <=> ADP + Orthophosphate + 5,10-Methenyltetrahydrofolate (R02301, EC 6.3.3.2). Catalysed by 5-formyltetrahydrofolate cyclo-ligase: ElP_49670.
5,10-Methenyltetrahydrofolate => Tetrahydrofolate. 5'-Phosphoribosylglycinamide + 5,10-Methenyltetrahydrofolate + H2O <=> 5'-Phosphoribosyl-N-formylglycinamide + Tetrahydrofolate (R04326, EC 2.1.2.2). Catalysed by phosphoribosylglycinamide formyltransferase 1: purN (ElP_11360).
10-Formyltetrahydrofolate <=> Tetrahydrofolate. 10-Formyltetrahydrofolate + 5'-Phosphoribosylglycinamide <=> Tetrahydrofolate + 5'-Phosphoribosyl-N-formylglycinamide (R04325, EC 2.1.2.2). Catalysed by phosphoribosylglycinamide formyltransferase 1: purN.
10-Formyltetrahydrofolate <=> Tetrahydrofolate. 10-Formyltetrahydrofolate + 1-(5'-Phosphoribosyl)-5-amino-4-imidazolecarboxamide <=> Tetrahydrofolate + 1-(5'-Phosphoribosyl)-5-formamido-4-imidazolecarboxamide (R04560, EC 2.1.2.3). Catalysed by phosphoribosylaminoimidazolecarboxamide formyltransferase / IMP cyclohydrolase: purH (ElP_12570).
Folate => Tetrahydrofolate. Tetrahydrofolate + 2 NAD+ <=> Folate + 2 NADH + 2 H+ (R00937, EC 1.5.1.3). Catalysed by dihydrofolate reductase: dhfrIII.
Folate => Tetrahydrofolate. Tetrahydrofolate + 2 NADP+ <=> Folate + 2 NADPH + 2 H+ (R00940, EC 1.5.1.3). Catalysed by dihydrofolate reductase: dhfrIII.
Folate <=> Dihydrofolate. Dihydrofolate + NAD+ <=> Folate + NADH + H+ (R02235, EC 1.5.1.3). Catalysed by dihydrofolate reductase: dhfrIII.
Folate <=> Dihydrofolate. Dihydrofolate + NADP+ <=> Folate + NADPH + H+ (R02236, EC 1.5.1.3). Catalysed by dihydrofolate reductase: dhfrIII.

Other genes on the map:
gcvPA (ElP_30900): glycine cleavage system P protein (glycine dehydrogenase) subunit 1 [K00282; EC 1.4.4.2]
lpd3 (ElP_65190): dihydrolipoyl dehydrogenase [K00382; EC 1.8.1.4]
lpd (ElP_65210): dihydrolipoyl dehydrogenase [K00382; EC 1.8.1.4]
gcvH (ElP_30870): glycine cleavage system H protein [K02437]

The pathway described above: One carbon pool by folate - Tautonia plasticadhaerens
KEGG pathway tpla00670
Class: Metabolism > Metabolism of cofactors and vitamins

Modules complete in this genome:
C1-unit interconversion, prokaryotes (M00140)
